Arginine biosynthesis - Vibrio campbellii ATCC BAA-1116
KEGG pathway vha00220
Organism: Vibrio campbellii ATCC BAA-1116 (Prokaryotes > Bacteria > other Gammaproteobacteria > Vibrio)
Projected from a reference pathway through KEGG orthologs, so not all of it need apply to this organism.
Class: Metabolism > Amino acid metabolism

## Ornithine biosynthesis, glutamate => ornithine (module M00028, complete in this genome)
(1) L-Glutamate => N-Acetyl-L-glutamate. Acetyl-CoA + L-Glutamate <=> CoA + N-Acetyl-L-glutamate (R00259, EC 2.3.1.1). Catalysed by argininosuccinate lyase / amino-acid N-acetyltransferase: VIBHAR_00040; amino-acid N-acetyltransferase: VIBHAR_03295.
(2) N-Acetyl-L-glutamate => N-Acetyl-L-glutamate 5-phosphate. ATP + N-Acetyl-L-glutamate <=> ADP + N-Acetyl-L-glutamate 5-phosphate (R02649, EC 2.7.2.8). Catalysed by acetylglutamate kinase: VIBHAR_00042.
(3) N-Acetyl-L-glutamate 5-phosphate => N-Acetyl-L-glutamate 5-semialdehyde. N-Acetyl-L-glutamate 5-semialdehyde + Orthophosphate + NADP+ <=> N-Acetyl-L-glutamate 5-phosphate + NADPH + H+ (R03443, EC 1.2.1.38). Catalysed by N-acetyl-gamma-glutamyl-phosphate reductase: VIBHAR_00043.
(4) N-Acetyl-L-glutamate 5-semialdehyde => N-Acetylornithine. N-Acetylornithine + 2-Oxoglutarate <=> N-Acetyl-L-glutamate 5-semialdehyde + L-Glutamate (R02283, EC 2.6.1.11). Catalysed by acetylornithine/N-succinyldiaminopimelate aminotransferase: VIBHAR_00079.
(5) N-Acetylornithine => L-Ornithine. N-Acetylornithine + H2O <=> Acetate + L-Ornithine (R00669, EC 3.5.1.16). Catalysed by acetylornithine deacetylase: VIBHAR_00044.

## Arginine biosynthesis, ornithine => arginine (module M00844, complete in this genome)
(1) Carbamoyl phosphate + L-Ornithine => L-Citrulline. Carbamoyl phosphate + L-Ornithine <=> Orthophosphate + L-Citrulline (R01398, EC 2.1.3.3). Catalysed by ornithine carbamoyltransferase: VIBHAR_03645.
(2) L-Citrulline + L-Aspartate => N-(L-Arginino)succinate. ATP + L-Citrulline + L-Aspartate <=> AMP + Diphosphate + N-(L-Arginino)succinate (R01954, EC 6.3.4.5). Catalysed by argininosuccinate synthase: VIBHAR_00041.
(3) N-(L-Arginino)succinate => L-Arginine + Fumarate. N-(L-Arginino)succinate <=> Fumarate + L-Arginine (R01086, EC 4.3.2.1). Catalysed by argininosuccinate lyase / amino-acid N-acetyltransferase: VIBHAR_00040.

## Ornithine-ammonia cycle (module M00978, partly present)
(1) Ammonia => L-Glutamine. ATP + L-Glutamate + Ammonia <=> ADP + Orthophosphate + L-Glutamine (R00253, EC 6.3.1.2). Catalysed by glutamine synthetase: VIBHAR_00588.
(2) L-Glutamine => Carbamoyl phosphate. 2 ATP + L-Glutamine + HCO3- + H2O <=> 2 ADP + Orthophosphate + L-Glutamate + Carbamoyl phosphate (R00575, EC 6.3.5.5). Catalysed by carbamoyl-phosphate synthase large subunit: VIBHAR_00913; carbamoyl-phosphate synthase small subunit: VIBHAR_00912.
(3) Carbamoyl phosphate => L-Citrulline. Reaction R01398 (VIBHAR_03645), as in step 1 of module M00844.
(4) L-Citrulline => N-(L-Arginino)succinate. Reaction R01954 (VIBHAR_00041), as in step 2 of module M00844.
(5) N-(L-Arginino)succinate => L-Arginine. Reaction R01086 (VIBHAR_00040), as in step 3 of module M00844.
(6) L-Arginine => CO2 + Ammonia. Reaction R13308. No gene is listed for this step.

## Further reactions
N-Acetyl-L-citrulline => L-Citrulline. N-Acetyl-L-citrulline + H2O <=> Acetate + L-Citrulline (R09107, EC 3.5.1.16). Catalysed by acetylornithine deacetylase: VIBHAR_00044.
L-Glutamate <=> Ammonia. L-Glutamate + NAD+ + H2O <=> 2-Oxoglutarate + Ammonia + NADH + H+ (R00243, EC 1.4.1.2). Catalysed by glutamate dehydrogenase: VIBHAR_02342.
L-Arginine <=> L-Citrulline. L-Arginine + H2O <=> L-Citrulline + Ammonia (R00552, EC 3.5.3.6). Catalysed by arginine deiminase: VIBHAR_03644.
L-Glutamine => Ammonia. L-Glutamine + H2O <=> L-Glutamate + Ammonia (R00256, EC 3.5.1.2, 6.3.5.5). Catalysed by glutaminase: VIBHAR_03588; carbamoyl-phosphate synthase large subunit: VIBHAR_00913; carbamoyl-phosphate synthase small subunit: VIBHAR_00912.
2-Oxoglutarate => L-Glutamate. L-Alanine + 2-Oxoglutarate <=> Pyruvate + L-Glutamate (R00258, EC 2.6.1.2). Catalysed by alanine-synthesizing transaminase: VIBHAR_01427.
2-Oxoglutarate => L-Glutamate. L-Aspartate + 2-Oxoglutarate <=> Oxaloacetate + L-Glutamate (R00355, EC 2.6.1.1). Catalysed by aspartate aminotransferase: VIBHAR_05719.

## Modules complete in this genome
Ornithine biosynthesis, glutamate => ornithine (M00028)
Arginine biosynthesis, ornithine => arginine (M00844)
